MapMan bin: Cytoskeleton organisation > plastid movement > actin filament-bundling factor (THRUMIN)
Species: Pisum sativum
Database: MapMan bin assignment (PLAZA 5.0)
Identifier: 20.5.3
Parent bin: Cytoskeleton organisation > plastid movement

Genes assigned to this bin (1):
- Psat7g024800
